Plasma lipoprotein assembly

Organism: Dictyostelium discoideum
Source: Reactome R-DDI-8963898; GO: plasma lipoprotein particle assembly (GO:0034377)

Inferred computationally, by protein orthology, from the curated human pathway; names of forms and residue numbers follow that pathway's proteins.

Part of: Lipoprotein metabolism
Sub-pathways:
- HDL assembly

References, PMID: 2193819

Participating genes (sub-pathways included) (12): abcA10, abcA11, abcA2, abcA3, abcA4, abcA5, abcA6, abcA7, abcA9, pkaC, pkaD, pkgD